GDP-L-fucose biosynthesis via de novo pathway in Candidatus Defluviicoccus seviourii

Class: Nucleotide-sugar biosynthesis. Proteins placed by automatic annotation (unreviewed entries).

Sub-pathway: GDP-L-fucose from GDP-alpha-D-mannose
Step 2 of 2: GDP-L-fucose synthase (EC 1.1.1.271). Genes: fcl (DF3PA_200043, A0A564WDH8)
  GDP-beta-L-fucose + NADP(+) = GDP-4-dehydro-alpha-D-rhamnose + NADPH + H(+) [RHEA:18885]
